Organism: Physcomitrium patens
Source: MapMan bin assignment (MapMan store resource 542)

Genes assigned to this bin (2):
- pp3c3_27620v3.1
- pp3s222_10v3.1

MapMan bin: Protein biosynthesis > ribosome biogenesis > small ribosomal subunit (SSU) > SSU processome > pre-40S ribosomal subunit nuclear assembly > assembly factor (UTP11)
Identifier: 17.1.3.2.1.12
Parent bin: Protein biosynthesis > ribosome biogenesis > small ribosomal subunit (SSU) > SSU processome > pre-40S ribosomal subunit nuclear assembly
